Organism: Marchantia polymorpha
Source: MapMan bin assignment (PLAZA 5.0)

Genes assigned to this bin (1):
- Mapoly0022s0121

MapMan bin: Protein translocation > nucleus > nucleocytoplasmic transport > nuclear pore complex (NPC) > cytoplasmic filaments > nucleoporin (NUP214)
Identifier: 23.5.1.1.7.1
Parent bin: Protein translocation > nucleus > nucleocytoplasmic transport > nuclear pore complex (NPC) > cytoplasmic filaments
